A KEGG organism pathway
Organism: Sediminicurvatus halobius (Prokaryotes > Bacteria > other Gammaproteobacteria > Sediminicurvatus)
The steps and any description are KEGG's general ones. This genome's genes are matched to them by orthology.

## Reactions
Acrylamide => Acrylic acid. Acrylic acid + Ammonia <=> Acrylamide + H2O (R05551, EC 3.5.1.4). Catalysed by amidase: LMH63_15050.
3-Vinylcatechol => 2-Hydroxy-6-oxoocta-2,4,7-trienoate. 3-Vinylcatechol + Oxygen <=> 2-Hydroxy-6-oxoocta-2,4,7-trienoate (R05404, EC 1.13.11.2). Catalysed by catechol 2,3-dioxygenase: LMH63_06250.
2-Phenylacetamide => Phenylacetic acid. 2-Phenylacetamide + H2O <=> Phenylacetic acid + Ammonia (R02540, EC 3.5.1.4). Catalysed by amidase: LMH63_15050.
Phenylacetonitrile => Phenylacetic acid. Phenylacetonitrile + 2 H2O <=> Phenylacetic acid + Ammonia (R07855, EC 3.5.5.1). Catalysed by nitrilase: LMH63_09280.

Name of this pathway: Styrene degradation - Sediminicurvatus halobius
KEGG pathway shai00643
Class: Metabolism > Xenobiotics biodegradation and metabolism
